Pathway: Selenocompound metabolism - Enterobacter dykesii
KEGG pathway edy00450
Organism: Enterobacter dykesii (Prokaryotes > Bacteria > Enterobacteria > Enterobacter)
The steps and any description are KEGG's general ones. This genome's genes are matched to them by orthology.
Class: Metabolism > Metabolism of other amino acids

[Reactions]
* L-Selenocysteine => L-Alanine + Hydrogen selenide. L-Selenocysteine + Reduced acceptor <=> Hydrogen selenide + L-Alanine + Acceptor (R03599, EC 4.4.1.16). Catalysed by cysteine desulfurase / selenocysteine lyase: sufS (F0320_08875).
* Hydrogen selenide => Selenophosphoric acid. ATP + Hydrogen selenide + H2O <=> AMP + Selenophosphoric acid + Orthophosphate (R03595, EC 2.7.9.3). Catalysed by selenide, water dikinase: selD (F0320_08475).
* L-Seryl-tRNA(Sec) + Selenophosphoric acid => L-Selenocysteinyl-tRNA(Sec). L-Seryl-tRNA(Sec) + Selenophosphoric acid <=> L-Selenocysteinyl-tRNA(Sec) + Orthophosphate (R08219, EC 2.9.1.1). Catalysed by L-seryl-tRNA(Ser) seleniumtransferase: selA (F0320_00655), F0320_02270.
* Selenate => Adenylyl selenate. ATP + Selenate <=> Diphosphate + Adenylyl selenate (R04929, EC 2.7.7.4). Catalysed by sulfate adenylyltransferase subunit 1: cysN (F0320_17205); sulfate adenylyltransferase subunit 2: cysD (F0320_17210).
* Se-Methyl-L-selenocysteine => Methaneselenol. Se-Methyl-L-selenocysteine + H2O <=> Pyruvate + Ammonia + Methaneselenol (R09366, EC 4.4.1.1). Catalysed by cystathionine gamma-lyase: F0320_08900.
* L-Selenocysteine => L-Selenocystathionine. O-Phosphorylhomoserine + L-Selenocysteine <=> L-Selenocystathionine + Orthophosphate (R04944, EC 2.5.1.48). Catalysed by cystathionine gamma-synthase: metB (F0320_21145).
* L-Selenocystathionine => Selenohomocysteine. L-Selenocystathionine + H2O <=> Selenohomocysteine + Ammonia + Pyruvate (R04941, EC 4.4.1.13). Catalysed by cysteine-S-conjugate beta-lyase: metC (F0320_18150); cysteine-S-conjugate beta-lyase: F0320_09205.
* Selenohomocysteine => L-Selenomethionine. Selenohomocysteine + 5-Methyltetrahydropteroyltri-L-glutamate <=> L-Selenomethionine + Tetrahydropteroyltri-L-glutamate (R09365, EC 2.1.1.13, 2.1.1.14). Catalysed by 5-methyltetrahydrofolate--homocysteine methyltransferase: metH (F0320_01090); 5-methyltetrahydropteroyltriglutamate--homocysteine methyltransferase: F0320_10285, metE (F0320_20690).
* L-Selenomethionine => Methaneselenol. L-Selenomethionine + H2O <=> Methaneselenol + Ammonia + 2-Oxobutanoate (R04770, EC 4.4.1.1). Catalysed by cystathionine gamma-lyase: F0320_08900.
* L-Selenomethionine => Selenomethionyl-tRNA(Met). ATP + L-Selenomethionine + tRNA(Met) <=> AMP + Diphosphate + Selenomethionyl-tRNA(Met) (R04773, EC 6.1.1.10). Catalysed by methionyl-tRNA synthetase: metG (F0320_14460).
* L-Selenocysteine => L-Selenocystathionine. O-Succinyl-L-homoserine + L-Selenocysteine <=> L-Selenocystathionine + Succinate (R04946, EC 2.5.1.48). Catalysed by cystathionine gamma-synthase: metB.
* Selenate => Selenite. Selenite + H2O + Ferricytochrome c <=> Selenate + Ferrocytochrome c (R07229, EC 1.97.1.9). Catalysed by Tat-targeted selenate reductase subunit YnfE: F0320_09895.
* Selenite => Hydrogen selenide. Hydrogen selenide + 3 NADP+ + 3 H2O <=> Selenite + 3 NADPH + 5 H+ (R03596, EC 1.8.1.9). Catalysed by thioredoxin reductase (NADPH): trxB (F0320_06900).
* Methylselenic acid => Methaneselenol. 2 NADPH + 2 H+ + Methylselenic acid <=> 2 NADP+ + 2 H2O + Methaneselenol (R09372, EC 1.8.1.9). Catalysed by thioredoxin reductase (NADPH): trxB.
